EMBL GEMs Xenophilus azovorans DSM 13620: Propanoate metabolism
Organism: Xenophilus azovorans DSM 13620
3 reactions and 7 genes.
The model file names no subsystems; reactions are grouped by the subsystem or pathway that their identifiers have in BiGG, VMH, KEGG or MetaCyc, so a group may be only a fragment of its pathway.

reaction | equation | compartment | EC | gene rule | PMID
Acetyl-CoA synthase (propionate) | ATP + CoA + Propionate (n-C3:0) -> AMP + Propanoyl-CoA + Diphosphate | cytosol | 6.2.1.17 | WP_038211587.1 or WP_038212960.1 or WP_038213875.1 | -
Propionyl-CoA carboxylase | ATP + Bicarbonate + Propanoyl-CoA -> ADP + H+ + (S)-Methylmalonyl-CoA + Phosphate | cytosol | 6.4.1.3 | WP_038200674.1 and WP_038202155.1 | -
(S)-Methylmalonate semialdehyde:NAD+ oxidoreductase (CoA-propanoylating) | CoA + NAD+ + (S)-Methylmalonate semialdehyde -> CO2 + NADH + Propanoyl-CoA | cytosol | 1.2.1.27 | WP_038203414.1 or WP_038210728.1 | -